Pathway: Teichoic acid biosynthesis - Marixanthomonas sp. SCSIO 43207
KEGG pathway marx00552
Organism: Marixanthomonas sp. SCSIO 43207 (Prokaryotes > Bacteria > Bacteroidota > Marixanthomonas)
Projected from a reference pathway through KEGG orthologs, so not all of it need apply to this organism.
Class: Metabolism > Glycan biosynthesis and metabolism

Teichoic acids (TAs) are a class of cell surface glycopolymers found in the cell wall of Gram-positive bacteria. They are anionic polymers consisting of glycerol phosphate (GroP) or ribitol phosphate (RboP) repeat units linked by phosphodiester bonds. There are two types of teichoic acids: wall teichoic acid (WTA), which is attached to peptidoglycan by a disaccharide linkage unit, and lipoteichoic acid (LTA), which is attached to the plasma membrane by the Glc-DAG anchor. The repat units of both WTA and LTA may further be modified by glycosyl residues and/or D-alanine esters, generating structural variations.

[Reactions]
di-trans,poly-cis-Undecaprenyl diphosphate => di-trans,poly-cis-Undecaprenyl phosphate. di-trans,poly-cis-Undecaprenyl diphosphate + H2O <=> di-trans,poly-cis-Undecaprenyl phosphate + Orthophosphate (R05627, EC 3.6.1.27). Catalysed by undecaprenyl-diphosphatase: INR76_05135; undecaprenyl-diphosphatase: INR76_00465, INR76_01245.

[Compounds on the reference map, across all species]
UDP-N-acetyl-alpha-D-glucosamine; Choline; D-Alanine; CDP-choline; Phosphatidylglycerol; CDP-glycerol; Choline phosphate; 1,2-Diacyl-sn-glycerol; CDP-ribitol; di-trans,poly-cis-Undecaprenyl diphosphate; UDP-2-acetamido-4-dehydro-2,6-dideoxyglucose; di-trans,poly-cis-Undecaprenyl phosphate; N-Acetyl-beta-D-mannosaminyl-(1->4)-N-acetyl-alpha-D-glucosaminyl-diphospho-ditrans,octacis-undecaprenol; UDP-D-glucose; UDP-D-galactose; UDP-N-acetyl-D-glucosamine; UDP-N-acetyl-D-galactosamine; UDP-N-acetyl-D-mannosamine; beta-GlcNAc-P-undecaprenol; N-Acetyl-alpha-D-glucosaminyl-diphospho-ditrans,octacis-undecaprenol; 4-O-[(2R)-1-Glycerophospho]-N-acetyl-beta-D-mannosaminyl-(1->4)-N-acetyl-alpha-D-glucosaminyl-diphospho-ditrans,octacis-undecaprenol; PolyGroP-WTA; alpha-Glycosylated WTA; Und-PP-GlcNAc-ManNAc-GroP-RboP; PolyRboP-WTA; beta-Glycosylated WTA; (Ala)1 (Glc)1 (GlcNAc)1 (Gro)1 (ManNAc)1 (Rib-ol)2 (*)1 (P)3 (PP-Und)1; (GlcNAc)1 (Gro)2 (ManNAc)1 (P)2 (PP-Und)1; (GlcNAc)1 (Gro)2 (ManNAc)1 (Rib-ol)1 (*)1 (P)3 (PP-Und)1; alpha-O-GlcNAcylated WTA; (Ala)1 (GlcNAc)2 (Gro)2 (ManNAc)1 (Rib-ol)1 (*)1 (P)3 (PP-Und)1; beta-O-GlcNAcylated WTA; (Ala)1 (GlcNAc)2 (Gro)2 (ManNAc)1 (Rib-ol)1 (*)1 (P)3 (PP-Und)1; (GlcNAc)2 (Gro)2 (ManNAc)1 (Rib-ol)1 (*)1 (P)3 (PP-Und)1; (Ala)1 (GlcNAc)2 (Gro)2 (ManNAc)1 (Rib-ol)1 (*)1 (P)3 (PP-Und)1; (Ala)1 (Glc)1 (GlcNAc)1 (Gro)2 (ManNAc)1 (*)1 (P)2 (PP-Und)1; beta-Glc-DAG; Glc2-DAG; GroP-Glc2DAG; Polyglycerolphosphate lipoteichoic acid; (DAG)1 (Glc)2 (GlcNAc)1 (Gro)2 (*)1 (P)2; (Ala)1 (DAG)1 (Glc)2 (GlcNAc)1 (Gro)2 (*)1 (P)2; alpha-Glc-DAG; GalGlc-DAG; GroP-Gal-Glc-DAG; Polyglycerolphosphate lipoteichoic acid; Und-P-Gal; (DAG)1 (Gal)2 (Glc)1 (Gro)2 (*)1 (P)2; (Ala)1 (DAG)1 (Gal)2 (Glc)1 (Gro)2 (*)1 (P)2; UDP-AATGal; (FucNAc4N)1 (PP-Und)1; (FucNAc4N)1 (Glc)1 (PP-Und)1; (FucNAc4N)1 (Glc)1 (Rib-ol)1 (P)1 (PP-Und)1; (FucNAc4N)1 (GalNAc)1 (Glc)1 (Rib-ol)1 (P)1 (PP-Und)1; (FucNAc4N)1 (GalNAc)2 (Glc)1 (Rib-ol)1 (P)1 (PP-Und)1; (Cho)1 (FucNAc4N)1 (GalNAc)2 (Glc)1 (Rib-ol)1 (P)2 (PP-Und)1; (Cho)2 (FucNAc4N)1 (GalNAc)2 (Glc)1 (Rib-ol)1 (P)3 (PP-Und)1; (Cho)4 (FucNAc4N)2 (GalNAc)4 (Glc)2 (Rib-ol)2 (*)1 (P)6 (PP-Und)1; (Cho)4 (DAG)1 (FucNAc4N)2 (GalNAc)4 (Glc)3 (Rib-ol)2 (*)1 (P)6

[Related pathways]
Glycerolipid metabolism; Terpenoid backbone biosynthesis
